Cationic antimicrobial peptide (CAMP) resistance - Cellulosimicrobium protaetiae
KEGG pathway cprt01503
Organism: Cellulosimicrobium protaetiae (Prokaryotes > Bacteria > Actinomycetota > Cellulosimicrobium)
Derived from the reference map by orthology, which does not show that the pathway is active here.
Class: Human Diseases > Drug resistance: antimicrobial

[Genes]
  FIC82_010175: N-acetylmuramoyl-L-alanine amidase [K01448; EC 3.5.1.28]
  FIC82_002105: peptidylprolyl isomerase [K03767; EC 5.2.1.8]
